Carbohydrate-active enzymes of one genome, by CAZy family (locus or protein name [GenBank protein]).
Glycoside Hydrolases (GH) in 1 proteins; GlycosylTransferases (GT) in 5 proteins; Carbohydrate Esterases (CE) in 1 proteins

GHnc
  FRT62_01870 [QEC80967.1]
GT2
  FRT62_02095 [QEC81005.1]
GT4
  FRT62_02985 [QEC81142.1]
GT28
  FRT62_01570 (MurG) [QEC80916.1]
GT119
  FRT62_05415 (RodA) [QEC81537.1]
  FRT62_01935 [QEC80977.1]
CE4
  FRT62_03520 [QEC81233.1]

This is Wolbachia pipientis wMel_N25.